Pathway: Mismatch repair - Yersinia rochesterensis
KEGG pathway ykr03430
Organism: Yersinia rochesterensis (Prokaryotes > Bacteria > Enterobacteria > Yersinia)
Genes are placed on KEGG's reference pathway by orthology. The organism may not use every step.
Class: Genetic Information Processing > Replication and repair

DNA mismatch repair (MMR) is a highly conserved biological pathway that plays a key role in maintaining genomic stability. MMR corrects DNA mismatches generated during DNA replication, thereby preventing mutations from becoming permanent in dividing cells. MMR also suppresses homologous recombination and was recently shown to play a role in DNA damage signaling. Defects in MMR are associated with genome-wide instability, predisposition to certain types of cancer including HNPCC, resistance to certain chemotherapeutic agents, and abnormalities in meiosis and sterility in mammalian systems. The Escherichia coli MMR pathway has been extensively studied and is well characterized. In E. coli, the mismatch-activated MutS-MutL-ATP complex licenses MutH to incise the nearest unmethylated GATC sequence. UvrD and an exonuclease generate a gap. This gap is filled by pol III and DNA ligase. The GATC sites are then methylated by Dam. Several human MMR proteins have been identified based on their homology to E. coli MMR proteins. These include human homologs of MutS and MutL. Although E. coli MutS and MutL proteins are homodimers, human MutS and MutL homologs are heterodimers. The role of hemimethylated dGATC sites as a signal for strand discrimination is not conserved from E. coli to human. Human MMR is presumed to be nick-directed in vivo, and is thought to discriminate daughter and template strands using a strand-specific nick.

Genes:
mutS (CH54_1679): DNA mismatch repair protein MutS [K03555]
mutL (CH54_2040): DNA mismatch repair MutL family protein [K03572]
mutH (CH54_3483): DNA mismatch repair endonuclease MutH [K03573]
CH54_1524: hypothetical protein [K03657; EC 5.6.2.4]
uvrD (CH54_2780): DNA helicase II [K03657; EC 5.6.2.4]
CH54_971: hypothetical protein [K01141; EC 3.1.11.1]
xseA (CH54_1442): exodeoxyribonuclease VII, large subunit [K03601; EC 3.1.11.6]
xseB (CH54_3670): exodeoxyribonuclease VII, small subunit [K03602; EC 3.1.11.6]
CH54_176: exonuclease family protein [K10857; EC 3.1.11.-]
recJ (CH54_3421): single-stranded-DNA-specific exonuclease RecJ [K07462; EC 3.1.-.-]
ssb (CH54_2940): single-stranded DNA-binding family protein [K03111]
dnaE (CH54_3535): DNA polymerase III, alpha subunit [K02337; EC 2.7.7.7]
dnaN (CH54_2495): DNA polymerase III, beta subunit [K02338; EC 2.7.7.7]
dnaX (CH54_3727): DNA polymerase III, subunit gamma and tau [K02343; EC 2.7.7.7]
holA (CH54_1210): DNA polymerase III, delta subunit [K02340; EC 2.7.7.7]
holB (CH54_84): DNA polymerase III, delta' subunit [K02341; EC 2.7.7.7]
dnaQ (CH54_1585): DNA polymerase III, epsilon subunit [K02342; EC 2.7.7.7]
CH54_2630: exonuclease family protein [K02342; EC 2.7.7.7]
CH54_178: DNA polymerase III, theta subunit [K02345; EC 2.7.7.7]
CH54_1932: DNA polymerase III chi subunit, HolC family protein [K02339; EC 2.7.7.7]
CH54_1876: DNA polymerase III psi subunit [K02344; EC 2.7.7.7]
ligA (CH54_1291): DNA ligase, NAD-dependent [K01972; EC 6.5.1.2]
CH54_2583: NAD-dependent DNA ligase adenylation domain protein [K01972; EC 6.5.1.2]
dam (CH54_2303): DNA adenine methylase family protein [K06223; EC 2.1.1.72]
dam (CH54_2629): DNA adenine methylase family protein [K06223; EC 2.1.1.72]
